Organism: Spirochaeta africana DSM 8902, genome GCF_000242595.2 (Spirochaetota); 10 of 11 orthologous groups of one pathway present.

- IlvA, Threonine deaminase (COG1171; EC 4.3.1.19): SPIAF_RS03585 (WP_014454809.1, 506 aa)
  L-threonine = 2-oxobutanoate + NH4(+)
- IlvB, Acetolactate synthase large subunit (COG0028; EC 2.2.1.6): SPIAF_RS08215 (WP_014455704.1, 571 aa)
  2 pyruvate + H(+) = (2S)-2-acetolactate + CO2
- IlvH, Acetolactate synthase small subunit (COG0440; EC 2.2.1.6): SPIAF_RS08220 (WP_014455705.1, 171 aa)
  2 pyruvate + H(+) = (2S)-2-acetolactate + CO2
- IlvC, Ketol-acid reductoisomerase (COG0059; EC 1.1.1.86): SPIAF_RS02645 (WP_014454624.1, 497 aa)
  (1) (2R)-2,3-dihydroxy-3-methylbutanoate + NADP(+) = (2S)-2-acetolactate + NADPH + H(+). (2) (2R,3R)-2,3-dihydroxy-3-methylpentanoate + NADP(+) = (S)-2-ethyl-2-hydroxy-3-oxobutanoate + NADPH + H(+)
- IlvD, Dihydroxyacid dehydratase (COG0129; EC 4.2.1.9): SPIAF_RS08225 (WP_014455706.1, 558 aa), SPIAF_RS11800 (WP_014456394.1, 613 aa)
  (2R)-2,3-dihydroxy-3-methylbutanoate = 3-methyl-2-oxobutanoate + H2O
- LeuA, Isopropylmalate synthase (COG0119; EC 2.3.3.13): SPIAF_RS09375 (WP_014455931.1, 538 aa), SPIAF_RS11880 (WP_014456410.1, 554 aa)
  3-methyl-2-oxobutanoate + acetyl-CoA + H2O = (2S)-2-isopropylmalate + CoA + H(+)
- LeuC, 3-isopropylmalate dehydratase large subunit (COG0065; EC 4.2.1.33): SPIAF_RS11615 (WP_014456358.1, 478 aa)
  (2R,3S)-3-isopropylmalate = (2S)-2-isopropylmalate
- LeuD, 3-isopropylmalate dehydratase small subunit (COG0066; EC 4.2.1.33): SPIAF_RS11620 (WP_014456359.1, 211 aa)
  (2R,3S)-3-isopropylmalate = (2S)-2-isopropylmalate
- IlvE, Branched-chain amino acid aminotransferase (COG0115; EC 2.6.1.42): SPIAF_RS03400 (WP_014454773.1, 366 aa), SPIAF_RS10030 (WP_014456057.1, 227 aa)
  L-leucine + 2-oxoglutarate = 4-methyl-2-oxopentanoate + L-glutamate
- AspB, Alanine aminotransferase (COG0436; EC 2.6.1.2): SPIAF_RS02080 (WP_014454512.1, 435 aa), SPIAF_RS08520 (WP_014455764.1, 408 aa), SPIAF_RS09530 (WP_014455959.1, 407 aa), SPIAF_RS12185 (WP_014456472.1, 432 aa)
  L-alanine + 2-oxoglutarate = pyruvate + L-glutamate
Not found in this genome: TyrB (COG1448)

Pathway or system: Isoleucine, leucine, valine biosynthesis.
